Acetoin degradation in Cytobacillus oceanisediminis

Class: Ketone degradation. Proteins placed by automatic annotation (unreviewed entries).

Other members. Genes: IQ19_03566 (A0A562JN82)
